MapMan bin: Protein biosynthesis > organellar translation machinery > translation initiation > methionyl-tRNA formyltransferase
Species: Solanum tuberosum
Database: MapMan bin assignment (Mercator4 v7, UniTato)
Identifier: 17.6.4.1
Parent bin: Protein biosynthesis > organellar translation machinery > translation initiation

Genes assigned to this bin (1):
- Soltu.DM.02G026600
